Protein lipoylation via endogenous pathway in Oligella urethralis DNF00040

Class: Protein modification. Proteins placed by automatic annotation (unreviewed entries).

Sub-pathway: protein N(6)-(lipoyl)lysine from octanoyl-[acyl-carrier-protein]
Step 1 of 2: lipoyl(octanoyl) transferase (EC 2.3.1.181). Genes: lipB (HMPREF2130_06925, A0A095Z7U3)
  octanoyl-[ACP] + L-lysyl-[protein] = N(6)-octanoyl-L-lysyl-[protein] + holo-[ACP] + H(+) [RHEA:17665]
Step 2 of 2: lipoyl synthase (EC 2.8.1.8). Genes: lipA (HMPREF2130_06920, A0A095Z6R8)
  [[Fe-S] cluster scaffold protein carrying a second [4Fe-4S](2+) cluster] + N(6)-octanoyl-L-lysyl-[protein] + 2 oxidized [2Fe-2S]-[ferredoxin] + 2 S-adenosyl-L-methionine + 4 H(+) = [[Fe-S] cluster scaffold protein] + N(6)-[(R)-dihydrolipoyl]-L-lysyl-[protein] + 4 Fe(3+) + 2 hydrogen sulfide + 2 5'-deoxyadenosine + 2 L-methionine + 2 reduced [2Fe-2S]-[ferredoxin] [RHEA:16585]
